L-cysteine biosynthesis in Paenibacillus contaminans

Class: Amino-acid biosynthesis. Proteins placed by automatic annotation (unreviewed entries).

Sub-pathway: L-cysteine from L-serine
Step 1 of 2: serine O-acetyltransferase (EC 2.3.1.30). Genes: cysE (DQG23_37955, A0A329LQS9)
  L-serine + acetyl-CoA = O-acetyl-L-serine + CoA [RHEA:24560]
Step 2 of 2: cysteine synthase (EC 2.5.1.47). Genes: cysK (DQG23_39065, A0A329LSW2), cysK (DQG23_33870, A0A329M084), cysK (DQG23_16875, A0A329MKH4)
  O-acetyl-L-serine + hydrogen sulfide = L-cysteine + acetate [RHEA:14829]
